2-oxoglutarate decarboxylation to succinyl-CoA

Organism: Carica papaya
Source: PapayaCyc enzyme list, placed on PMN pathways by enzyme name (computationally predicted pathway/genome database)

Reaction steps:
1. 2-oxoglutarate + a [2-oxoglutarate dehydrogenase E2 protein] N6-lipoyl-L-lysine + H+ => a [2-oxoglutarate dehydrogenase E2 protein] N6-S-succinyldihydrolipoyl-L-lysine + CO2 (EC 1.2.4.2; 2OXOGLUTDECARB-RXN)
   enzyme: 2-oxoglutarate decarboxylase, encoded by EVM.TU.SUPERCONTIG_162.13
   follows step 3
2. coenzyme A + a [2-oxoglutarate dehydrogenase E2 protein] N6-S-succinyldihydrolipoyl-L-lysine => succinyl-CoA + a [2-oxoglutarate dehydrogenase E2 protein] N6-dihydrolipoyl-L-lysine (EC 2.3.1.61; RXN0-1147)
   enzyme: dihydrolipoyltranssuccinylase, encoded by EVM.TU.SUPERCONTIG_1199.1
3. a [2-oxoglutarate dehydrogenase E2 protein] N6-dihydrolipoyl-L-lysine + NAD+ => a [2-oxoglutarate dehydrogenase E2 protein] N6-lipoyl-L-lysine + NADH + H+ (EC 1.8.1.4; RXN-7716)
   no enzyme is linked to this step in the database

Genes (2): EVM.TU.SUPERCONTIG_162.13, EVM.TU.SUPERCONTIG_1199.1

Identifier: PWY-5084
Synonyms: 2-oxoglutarate dehydrogenase complex; 2-ketoglutarate dehydrogenase complex; 2-oxoglutarate dehydrogenase system; 2-ketoglutarate dehydrogenase system; α-ketoglutarate dehydrogenase system
Pathway class: Respiration
Evidence in the reference record: experimental

Summary (from the reference record of this pathway):
General Information: 2-oxo acid dehydrogenase complexes convert 2-oxo acids to the corresponding acyl-CoA derivatives and produce NADH and CO2 in an irreversible reaction. Five members of this family are known at present, including the pyruvate decarboxylase complex (PDHC, see pyruvate decarboxylation to acetyl CoA), the α-ketoglutarate dehydrogenase complex (OGDHC; this pathway) and the glycine decarboxylase complex (GDHC; see photorespiration). They all function at strategic points in (usually aerobic) catabolic pathways and are subject to stringent control [PMID 9655933]. With the exception of GDHC, the 2-oxo acid dehydrogenase complexes share a common structure. They consist of three main components, namely a 2-oxo acid dehydrogenase (E1), a dihydrolipoamide acyltransferase (E2), and dihydrolipoamide dehydrogenase (E3). In mitochondria, the E1 component is a heterodimer composed of two subunits. E1, which contains a thiamin diphosphate cofactor, catalyzes the binding of the 2-oxo acid to the lipoyl group of E2, which then transfers an acyl group (the nature of the acyl group depends on the particular enzyme) to coenzyme A, forming an acyl-CoA, while reducing the lipoyl group to dihydrolipoyl. E3 then transfers the protons to NAD+, forming NADH and restoring the dihydrolipoyllysine group back to lipoyllysine. The pathway illustrated here presents the reactions catalyzed by the α-ketoglutarate dehydrogenase complex, a key enzyme of the TCA cycle II (plants and fungi). These reactions are summarized by the general reaction 2-oxoglutarate + coenzyme A + NAD+ → succinyl-CoA + CO2 + NADH.
